Heme O biosynthesis in Shewanella aestuarii

Class: Porphyrin-containing compound metabolism. Proteins placed by automatic annotation (unreviewed entries).

Sub-pathway: heme O from protoheme
Step 1 of 1: heme o synthase (EC 2.5.1.141). Genes: cyoE (HBH39_01040, A0A6G9QFI7)
  heme b + (2E,6E)-farnesyl diphosphate + H2O = Fe(II)-heme o + diphosphate [RHEA:28070]
